L-serine biosynthesis in Syntrophus gentianae

Class: Amino-acid biosynthesis. Proteins placed by automatic annotation (unreviewed entries).

Sub-pathway: L-serine from 3-phospho-D-glycerate
Step 1 of 3: phosphoglycerate dehydrogenase (EC 1.1.1.95); 2-oxoglutarate reductase (EC 1.1.1.399). Genes: SAMN04489760_108119 (A0A1H7X130)
  (2R)-3-phosphoglycerate + NAD(+) = 3-phosphooxypyruvate + NADH + H(+) [RHEA:12641]
  (R)-2-hydroxyglutarate + NAD(+) = 2-oxoglutarate + NADH + H(+) [RHEA:49612]
Step 2 of 3: phosphoserine transaminase (EC 2.6.1.52). Genes: SAMN04489760_108118 (A0A1H7WZR8)
  O-phospho-L-serine + 2-oxoglutarate = 3-phosphooxypyruvate + L-glutamate [RHEA:14329]
